One subsystem of EMBL GEMs Nissabacter archeti 2134, a genome-scale metabolic model of Nissabacter archeti 2134: 219 reactions and 23 genes (part 1 of 2).
The model file names no subsystems; reactions are grouped by the subsystem or pathway that their identifiers have in BiGG, VMH, KEGG or MetaCyc, so a group may be only a fragment of its pathway.

1. Acyl-(acyl carrier protein):phosphate acyltransferase (C12:0)
   Dodecanoyl-ACP (n-C12:0ACP) + H+ + Phosphate -> Acyl carrier protein + Dodecanoly-phosphate (n-C12:0)  (cytosol)
   Genes: WP_072925418.1 and WP_072925428.1

2. Acyl-phosphate:glycerol-3-phosphate acyltransferase (C12:0)
   Dodecanoly-phosphate (n-C12:0) + Glycerol 3-phosphate -> 1-dodecanoyl-sn-glycerol 3-phosphate + H+ + Phosphate  (cytosol)
   Genes: WP_072927226.1

3. 1-tetradecanoyl-sn-glycerol 3-phosphate O-acyltransferase (n-C12:0), EC 2.3.1.51
   1-dodecanoyl-sn-glycerol 3-phosphate + Dodecanoyl-ACP (n-C12:0ACP) -> Acyl carrier protein + 1,2-didodecanoyl-sn-glycerol 3-phosphate  (cytosol)
   Genes: WP_072927269.1

4. CDP-diacylglycerol synthetase (n-C12:0), EC 2.7.7.41
   CTP + H+ + 1,2-didodecanoyl-sn-glycerol 3-phosphate -> CDP-1,2-didodecanoylglycerol + Diphosphate  (cytosol)
   Genes: WP_072932474.1

5. CDP-Diacylglycerol pyrophostatase (n-C12:0), EC 3.6.1.26
   CDP-1,2-didodecanoylglycerol + H2O -> CMP + 2 H+ + 1,2-didodecanoyl-sn-glycerol 3-phosphate  (cytosol)
   Genes: WP_072927649.1

6. Phosphatidate phosphatase (n-C12:0)
   H2O + 1,2-didodecanoyl-sn-glycerol 3-phosphate -> 1,2-Diacyl-sn-glycerol (didodecanoyl, n-C12:0) + Phosphate  (cytosol)
   Genes: WP_072931021.1

7. Diacylglycerol kinase (n-C12:0)
   1,2-Diacyl-sn-glycerol (didodecanoyl, n-C12:0) + ATP -> ADP + H+ + 1,2-didodecanoyl-sn-glycerol 3-phosphate  (cytosol)
   Genes: WP_072932943.1

8. Phosphatidylglycerol synthase (n-C12:0), EC 2.7.8.5
   CDP-1,2-didodecanoylglycerol + Glycerol 3-phosphate -> CMP + H+ + Phosphatidylglycerophosphate (didodecanoyl, n-C12:0)  (cytosol)
   Genes: WP_072925581.1

9. Phosphatidylglycerol phosphate phosphatase (n-C14:0), EC 3.1.3.27
   H2O + Phosphatidylglycerophosphate (didodecanoyl, n-C12:0) -> Phosphatidylglycerol (didodecanoyl, n-C12:0) + Phosphate  (cytosol)
   Genes: WP_072926911.1 or WP_072931021.1

10. Phosphatidylserine syntase (n-C12:0), EC 2.7.8.8
   CDP-1,2-didodecanoylglycerol + L-Serine -> CMP + H+ + Phosphatidylserine (didodecanoyl, n-C12:0)  (cytosol)
   Genes: WP_072926828.1

11. Phosphatidylserine decarboxylase (n-C12:0), EC 4.1.1.65
   H+ + Phosphatidylserine (didodecanoyl, n-C12:0) -> CO2 + Phosphatidylethanolamine (didodecanoyl, n-C12:0)  (cytosol)
   Genes: WP_072927005.1

12. Acylphosphatase (C12:0)
   Dodecanoly-phosphate (n-C12:0) + H2O -> Dodecanoate (n-C12:0) + 2 H+ + Phosphate  (cytosol)
   Genes: WP_072925644.1

13. 2-acyl-glycerophospho-ethanolamine acyltransferase (n-C12:0)
   2-Acyl-sn-glycero-3-phosphoethanolamine (n-C12:0) + ATP + Dodecanoate (n-C12:0) -> AMP + Phosphatidylethanolamine (didodecanoyl, n-C12:0) + Diphosphate  (cytosol)
   Genes: WP_072932597.1

14. 2-acyl-glycerophospho-glycerol acyltransferase (n-C12:0)
   2-Acyl-sn-glycero-3-phosphoglycerol (n-C12:0) + ATP + Dodecanoate (n-C12:0) -> AMP + Phosphatidylglycerol (didodecanoyl, n-C12:0) + Diphosphate  (cytosol)
   Genes: WP_072932597.1

15. Acyl-(acyl carrier protein):phosphate acyltransferase (C14:0)
   H+ + Myristoyl-ACP (n-C14:0ACP) + Phosphate -> Acyl carrier protein + Tetradecanoyl-phosphate (n-C14:0)  (cytosol)
   Genes: WP_072925418.1 and WP_072925428.1

16. Acyl-phosphate:glycerol-3-phosphate acyltransferase (C14:0)
   Glycerol 3-phosphate + Tetradecanoyl-phosphate (n-C14:0) -> 1-tetradecanoyl-sn-glycerol 3-phosphate + H+ + Phosphate  (cytosol)
   Genes: WP_072927226.1

17. 1-tetradecanoyl-sn-glycerol 3-phosphate O-acyltransferase (n-C14:0), EC 2.3.1.51
   1-tetradecanoyl-sn-glycerol 3-phosphate + Myristoyl-ACP (n-C14:0ACP) -> Acyl carrier protein + 1,2-ditetradecanoyl-sn-glycerol 3-phosphate  (cytosol)
   Genes: WP_072927269.1

18. CDP-diacylglycerol synthetase (n-C14:0), EC 2.7.7.41
   CTP + H+ + 1,2-ditetradecanoyl-sn-glycerol 3-phosphate -> CDP-1,2-ditetradecanoylglycerol + Diphosphate  (cytosol)
   Genes: WP_072932474.1

19. CDP-Diacylglycerol pyrophostatase (n-C14:0), EC 3.6.1.26
   CDP-1,2-ditetradecanoylglycerol + H2O -> CMP + 2 H+ + 1,2-ditetradecanoyl-sn-glycerol 3-phosphate  (cytosol)
   Genes: WP_072927649.1

20. Phosphatidate phosphatase (n-C14:0)
   H2O + 1,2-ditetradecanoyl-sn-glycerol 3-phosphate -> 1,2-Diacyl-sn-glycerol (ditetradecanoyl, n-C14:0) + Phosphate  (cytosol)
   Genes: WP_072931021.1

21. Diacylglycerol kinase (n-C14:0)
   1,2-Diacyl-sn-glycerol (ditetradecanoyl, n-C14:0) + ATP -> ADP + H+ + 1,2-ditetradecanoyl-sn-glycerol 3-phosphate  (cytosol)
   Genes: WP_072932943.1

22. Phosphatidylglycerol synthase (n-C14:0)
   CDP-1,2-ditetradecanoylglycerol + Glycerol 3-phosphate -> CMP + H+ + Phosphatidylglycerophosphate (ditetradecanoyl, n-C14:0)  (cytosol)
   Genes: WP_072925581.1

23. Phosphatidylglycerol phosphate phosphatase (n-C14:0)
   H2O + Phosphatidylglycerophosphate (ditetradecanoyl, n-C14:0) -> Phosphatidylglycerol (ditetradecanoyl, n-C14:0) + Phosphate  (cytosol)
   Genes: WP_072926911.1 or WP_072931021.1

24. Phosphatidylserine syntase (n-C14:0)
   CDP-1,2-ditetradecanoylglycerol + L-Serine -> CMP + H+ + Phosphatidylserine (ditetradecanoyl, n-C14:0)  (cytosol)
   Genes: WP_072926828.1

25. Phosphatidylserine decarboxylase (n-C14:0)
   H+ + Phosphatidylserine (ditetradecanoyl, n-C14:0) -> CO2 + Phosphatidylethanolamine (ditetradecanoyl, n-C14:0)  (cytosol)
   Genes: WP_072927005.1

26. Acylphosphatase (C14:0)
   H2O + Tetradecanoyl-phosphate (n-C14:0) -> 2 H+ + Phosphate + Tetradecanoate (n-C14:0)  (cytosol)
   Genes: WP_072925644.1

27. 2-acyl-glycerophospho-ethanolamine acyltransferase (n-C14:0)
   2-Acyl-sn-glycero-3-phosphoethanolamine (n-C14:0) + ATP + Tetradecanoate (n-C14:0) -> AMP + Phosphatidylethanolamine (ditetradecanoyl, n-C14:0) + Diphosphate  (cytosol)
   Genes: WP_072932597.1

28. 2-acyl-glycerophospho-glycerol acyltransferase (n-C14:0)
   2-Acyl-sn-glycero-3-phosphoglycerol (n-C14:0) + ATP + Tetradecanoate (n-C14:0) -> AMP + Phosphatidylglycerol (ditetradecanoyl, n-C14:0) + Diphosphate  (cytosol)
   Genes: WP_072932597.1

29. Acyl-(acyl carrier protein):phosphate acyltransferase (C14:1)
   H+ + Phosphate + Cis-tetradec-7-enoyl-[acyl-carrier protein] (n-C14:1) -> Acyl carrier protein + Tetradecanoyl-phosphate (n-C14:1)  (cytosol)
   Genes: WP_072925418.1 and WP_072925428.1

30. Acyl-phosphate:glycerol-3-phosphate acyltransferase (C14:1)
   Glycerol 3-phosphate + Tetradecanoyl-phosphate (n-C14:1) -> 1-tetradec-7-enoyl-sn-glycerol 3-phosphate + H+ + Phosphate  (cytosol)
   Genes: WP_072927226.1

31. 1-tetradec-7-enoyl-sn-glycerol 3-phosphate O-acyltransferase (n-C14:1), EC 2.3.1.51
   1-tetradec-7-enoyl-sn-glycerol 3-phosphate + Cis-tetradec-7-enoyl-[acyl-carrier protein] (n-C14:1) -> Acyl carrier protein + 1,2-ditetradec-7-enoyl-sn-glycerol 3-phosphate  (cytosol)
   Genes: WP_072927269.1

32. CDP-diacylglycerol synthetase (n-C14:1), EC 2.7.7.41
   CTP + H+ + 1,2-ditetradec-7-enoyl-sn-glycerol 3-phosphate -> CDP-1,2-ditetradec-7-enoylglycerol + Diphosphate  (cytosol)
   Genes: WP_072932474.1

33. CDP-Diacylglycerol pyrophostatase (n-C14:1), EC 3.6.1.26
   CDP-1,2-ditetradec-7-enoylglycerol + H2O -> CMP + 2 H+ + 1,2-ditetradec-7-enoyl-sn-glycerol 3-phosphate  (cytosol)
   Genes: WP_072927649.1

34. Phosphatidate phosphatase (n-C14:1)
   H2O + 1,2-ditetradec-7-enoyl-sn-glycerol 3-phosphate -> 1,2-Diacyl-sn-glycerol (ditetradec-7-enoyl, n-C14:1) + Phosphate  (cytosol)
   Genes: WP_072931021.1

35. Diacylglycerol kinase (n-C14:1)
   1,2-Diacyl-sn-glycerol (ditetradec-7-enoyl, n-C14:1) + ATP -> ADP + H+ + 1,2-ditetradec-7-enoyl-sn-glycerol 3-phosphate  (cytosol)
   Genes: WP_072932943.1

36. Phosphatidylglycerol synthase (n-C14:1)
   CDP-1,2-ditetradec-7-enoylglycerol + Glycerol 3-phosphate -> CMP + H+ + Phosphatidylglycerophosphate (ditetradec-7-enoyl, n-C14:1)  (cytosol)
   Genes: WP_072925581.1

37. Phosphatidylglycerol phosphate phosphatase (n-C14:1)
   H2O + Phosphatidylglycerophosphate (ditetradec-7-enoyl, n-C14:1) -> Phosphatidylglycerol (ditetradec-7-enoyl, n-C14:1) + Phosphate  (cytosol)
   Genes: WP_072926911.1 or WP_072931021.1

38. Phosphatidylserine syntase (n-C14:1)
   CDP-1,2-ditetradec-7-enoylglycerol + L-Serine -> CMP + H+ + Phosphatidylserine (ditetradec-7-enoyl, n-C14:1)  (cytosol)
   Genes: WP_072926828.1

39. Phosphatidylserine decarboxylase (n-C14:1)
   H+ + Phosphatidylserine (ditetradec-7-enoyl, n-C14:1) -> CO2 + Phosphatidylethanolamine (ditetradec-7-enoyl, n-C14:1)  (cytosol)
   Genes: WP_072927005.1

40. Acylphosphatase (C14:1)
   H2O + Tetradecanoyl-phosphate (n-C14:1) -> 2 H+ + Phosphate + Tetradecenoate (n-C14:1)  (cytosol)
   Genes: WP_072925644.1

41. 2-acyl-glycerophospho-ethanolamine acyltransferase (n-C14:1)
   2-Acyl-sn-glycero-3-phosphoethanolamine (n-C14:1) + ATP + Tetradecenoate (n-C14:1) -> AMP + Phosphatidylethanolamine (ditetradec-7-enoyl, n-C14:1) + Diphosphate  (cytosol)
   Genes: WP_072932597.1

42. 2-acyl-glycerophospho-glycerol acyltransferase (n-C14:1)
   2-Acyl-sn-glycero-3-phosphoglycerol (n-C14:1) + ATP + Tetradecenoate (n-C14:1) -> AMP + Phosphatidylglycerol (ditetradec-7-enoyl, n-C14:1) + Diphosphate  (cytosol)
   Genes: WP_072932597.1

43. Acyl-(acyl carrier protein):phosphate acyltransferase (C16:0)
   H+ + Palmitoyl-ACP (n-C16:0ACP) + Phosphate -> Acyl carrier protein + Hexadecanoyl-phosphate (n-C16:0)  (cytosol)
   Genes: WP_072925418.1 and WP_072925428.1

44. Acyl-phosphate:glycerol-3-phosphate acyltransferase (C16:0)
   Glycerol 3-phosphate + Hexadecanoyl-phosphate (n-C16:0) -> 1-hexadecanoyl-sn-glycerol 3-phosphate + H+ + Phosphate  (cytosol)
   Genes: WP_072927226.1

45. 1-hexadecanoyl-sn-glycerol 3-phosphate O-acyltransferase (n-C16:0), EC 2.3.1.51
   1-hexadecanoyl-sn-glycerol 3-phosphate + Palmitoyl-ACP (n-C16:0ACP) -> Acyl carrier protein + 1,2-dihexadecanoyl-sn-glycerol 3-phosphate  (cytosol)
   Genes: WP_072927269.1 or WP_072928496.1

46. CDP-diacylglycerol synthetase (n-C16:0), EC 2.7.7.41
   CTP + H+ + 1,2-dihexadecanoyl-sn-glycerol 3-phosphate -> CDP-1,2-dihexadecanoylglycerol + Diphosphate  (cytosol)
   Genes: WP_072932474.1

47. CDP-Diacylglycerol pyrophostatase (n-C16:0), EC 3.6.1.26
   CDP-1,2-dihexadecanoylglycerol + H2O -> CMP + 2 H+ + 1,2-dihexadecanoyl-sn-glycerol 3-phosphate  (cytosol)
   Genes: WP_072927649.1

48. Phosphatidate phosphatase (n-C16:0), EC 3.1.3.4
   H2O + 1,2-dihexadecanoyl-sn-glycerol 3-phosphate -> 1,2-Diacyl-sn-glycerol (dihexadecanoyl, n-C16:0) + Phosphate  (cytosol)
   Genes: WP_072931021.1

49. Diacylglycerol kinase (n-C16:0), EC 2.7.1.107
   1,2-Diacyl-sn-glycerol (dihexadecanoyl, n-C16:0) + ATP -> ADP + H+ + 1,2-dihexadecanoyl-sn-glycerol 3-phosphate  (cytosol)
   Genes: WP_072932943.1

50. Phosphatidylglycerol synthase (n-C16:0), EC 2.7.8.5
   CDP-1,2-dihexadecanoylglycerol + Glycerol 3-phosphate -> CMP + H+ + Phosphatidylglycerophosphate (dihexadecanoyl, n-C16:0)  (cytosol)
   Genes: WP_072925581.1

51. Phosphatidylglycerol phosphate phosphatase (n-C16:0), EC 3.1.3.27
   H2O + Phosphatidylglycerophosphate (dihexadecanoyl, n-C16:0) -> Phosphatidylglycerol (dihexadecanoyl, n-C16:0) + Phosphate  (cytosol)
   Genes: WP_072926911.1 or WP_072931021.1

52. Phosphatidylserine syntase (n-C16:0), EC 2.7.8.8
   CDP-1,2-dihexadecanoylglycerol + L-Serine -> CMP + H+ + Phosphatidylserine (dihexadecanoyl, n-C16:0)  (cytosol)
   Genes: WP_072926828.1

53. Phosphatidylserine decarboxylase (n-C16:0), EC 4.1.1.65
   H+ + Phosphatidylserine (dihexadecanoyl, n-C16:0) -> CO2 + Phosphatidylethanolamine (dihexadecanoyl, n-C16:0)  (cytosol)
   Genes: WP_072927005.1

54. Acylphosphatase (C16:0)
   H2O + Hexadecanoyl-phosphate (n-C16:0) -> 2 H+ + Hexadecanoate (n-C16:0) + Phosphate  (cytosol)
   Genes: WP_072925644.1

55. 2-acyl-glycerophospho-ethanolamine acyltransferase (n-C16:0), EC 2.3.1.40
   2-Acyl-sn-glycero-3-phosphoethanolamine (n-C16:0) + ATP + Hexadecanoate (n-C16:0) -> AMP + Phosphatidylethanolamine (dihexadecanoyl, n-C16:0) + Diphosphate  (cytosol)
   Genes: WP_072932597.1

56. 2-acyl-glycerophospho-glycerol acyltransferase (n-C16:0)
   2-Acyl-sn-glycero-3-phosphoglycerol (n-C16:0) + ATP + Hexadecanoate (n-C16:0) -> AMP + Phosphatidylglycerol (dihexadecanoyl, n-C16:0) + Diphosphate  (cytosol)
   Genes: WP_072932597.1

57. Acyl-(acyl carrier protein):phosphate acyltransferase (C16:1)
   H+ + Cis-hexadec-9-enoyl-[acyl-carrier protein] (n-C16:1) + Phosphate -> Acyl carrier protein + Hexadecanoyl-phosphate (n-C16:1)  (cytosol)
   Genes: WP_072925418.1 and WP_072925428.1

58. Acyl-phosphate:glycerol-3-phosphate acyltransferase (C16:1)
   Glycerol 3-phosphate + Hexadecanoyl-phosphate (n-C16:1) -> 1-hexadec-9-enoyl-sn-glycerol 3-phosphate + H+ + Phosphate  (cytosol)
   Genes: WP_072927226.1

59. 1-hexadec-7-enoyl-sn-glycerol 3-phosphate O-acyltransferase (n-C16:1), EC 2.3.1.51
   1-hexadec-9-enoyl-sn-glycerol 3-phosphate + Cis-hexadec-9-enoyl-[acyl-carrier protein] (n-C16:1) -> Acyl carrier protein + 1,2-dihexadec-9-enoyl-sn-glycerol 3-phosphate  (cytosol)
   Genes: WP_072927269.1

60. CDP-diacylglycerol synthetase (n-C16:1), EC 2.7.7.41
   CTP + H+ + 1,2-dihexadec-9-enoyl-sn-glycerol 3-phosphate -> CDP-1,2-dihexadec-9-enoylglycerol + Diphosphate  (cytosol)
   Genes: WP_072932474.1

61. CDP-Diacylglycerol pyrophostatase (n-C16:1), EC 3.6.1.26
   CDP-1,2-dihexadec-9-enoylglycerol + H2O -> CMP + 2 H+ + 1,2-dihexadec-9-enoyl-sn-glycerol 3-phosphate  (cytosol)
   Genes: WP_072927649.1

62. Phosphatidate phosphatase (n-C16:1)
   H2O + 1,2-dihexadec-9-enoyl-sn-glycerol 3-phosphate -> 1,2-Diacyl-sn-glycerol (dihexadec-9-enoyl, n-C16:1) + Phosphate  (cytosol)
   Genes: WP_072931021.1

63. Diacylglycerol kinase (n-C16:1)
   1,2-Diacyl-sn-glycerol (dihexadec-9-enoyl, n-C16:1) + ATP -> ADP + H+ + 1,2-dihexadec-9-enoyl-sn-glycerol 3-phosphate  (cytosol)
   Genes: WP_072932943.1

64. Phosphatidylglycerol synthase (n-C16:1), EC 2.7.8.5
   CDP-1,2-dihexadec-9-enoylglycerol + Glycerol 3-phosphate -> CMP + H+ + Phosphatidylglycerophosphate (dihexadec-9-enoyl, n-C16:1)  (cytosol)
   Genes: WP_072925581.1

65. Phosphatidylglycerol phosphate phosphatase (n-C16:1), EC 3.1.3.27
   H2O + Phosphatidylglycerophosphate (dihexadec-9-enoyl, n-C16:1) -> Phosphatidylglycerol (dihexadec-9-enoyl, n-C16:1) + Phosphate  (cytosol)
   Genes: WP_072926911.1 or WP_072931021.1

66. Phosphatidylserine syntase (n-C16:1), EC 2.7.8.8
   CDP-1,2-dihexadec-9-enoylglycerol + L-Serine -> CMP + H+ + Phosphatidylserine (dihexadec-9-enoyl, n-C16:1)  (cytosol)
   Genes: WP_072926828.1

67. Phosphatidylserine decarboxylase (n-C16:1), EC 4.1.1.65
   H+ + Phosphatidylserine (dihexadec-9-enoyl, n-C16:1) -> CO2 + Phosphatidylethanolamine (dihexadec-9enoyl, n-C16:1)  (cytosol)
   Genes: WP_072927005.1

68. Acylphosphatase (C16:1)
   H2O + Hexadecanoyl-phosphate (n-C16:1) -> 2 H+ + Hexadecenoate (n-C16:1) + Phosphate  (cytosol)
   Genes: WP_072925644.1

69. 2-acyl-glycerophospho-ethanolamine acyltransferase (n-C16:1)
   2-Acyl-sn-glycero-3-phosphoethanolamine (n-C16:1) + ATP + Hexadecenoate (n-C16:1) -> AMP + Phosphatidylethanolamine (dihexadec-9enoyl, n-C16:1) + Diphosphate  (cytosol)
   Genes: WP_072932597.1

70. 2-acyl-glycerophospho-glycerol acyltransferase (n-C16:1)
   2-Acyl-sn-glycero-3-phosphoglycerol (n-C16:1) + ATP + Hexadecenoate (n-C16:1) -> AMP + Phosphatidylglycerol (dihexadec-9-enoyl, n-C16:1) + Diphosphate  (cytosol)
   Genes: WP_072932597.1

71. Acyl-(acyl carrier protein):phosphate acyltransferase (C18:0)
   H+ + Octadecanoyl-ACP (n-C18:0ACP) + Phosphate -> Acyl carrier protein + Octadecanoyl-phosphate (n-C18:0)  (cytosol)
   Genes: WP_072925418.1 and WP_072925428.1

72. Acyl-phosphate:glycerol-3-phosphate acyltransferase (C18:0)
   Glycerol 3-phosphate + Octadecanoyl-phosphate (n-C18:0) -> 1-octadecanoyl-sn-glycerol 3-phosphate + H+ + Phosphate  (cytosol)
   Genes: WP_072927226.1

73. 1-octadecanoyl-sn-glycerol 3-phosphate O-acyltransferase (n-C18:0), EC 2.3.1.51
   1-octadecanoyl-sn-glycerol 3-phosphate + Octadecanoyl-ACP (n-C18:0ACP) -> Acyl carrier protein + 1,2-dioctadecanoyl-sn-glycerol 3-phosphate  (cytosol)
   Genes: WP_072927269.1

74. CDP-diacylglycerol synthetase (n-C18:0), EC 2.7.7.41
   CTP + H+ + 1,2-dioctadecanoyl-sn-glycerol 3-phosphate -> CDP-1,2-dioctadecanoylglycerol + Diphosphate  (cytosol)
   Genes: WP_072932474.1

75. CDP-Diacylglycerol pyrophostatase (n-C18:0), EC 3.6.1.26
   CDP-1,2-dioctadecanoylglycerol + H2O -> CMP + 2 H+ + 1,2-dioctadecanoyl-sn-glycerol 3-phosphate  (cytosol)
   Genes: WP_072927649.1

76. Phosphatidate phosphatase (n-C18:0)
   H2O + 1,2-dioctadecanoyl-sn-glycerol 3-phosphate -> 1,2-Diacyl-sn-glycerol (dioctadecanoyl, n-C18:0) + Phosphate  (cytosol)
   Genes: WP_072931021.1

77. Diacylglycerol kinase (n-C18:0)
   1,2-Diacyl-sn-glycerol (dioctadecanoyl, n-C18:0) + ATP -> ADP + H+ + 1,2-dioctadecanoyl-sn-glycerol 3-phosphate  (cytosol)
   Genes: WP_072932943.1

78. Phosphatidylglycerol synthase (n-C18:0), EC 2.7.8.5
   CDP-1,2-dioctadecanoylglycerol + Glycerol 3-phosphate -> CMP + H+ + Phosphatidylglycerophosphate (dioctadecanoyl, n-C18:0)  (cytosol)
   Genes: WP_072925581.1

79. Phosphatidylglycerol phosphate phosphatase (n-C18:0), EC 3.1.3.27
   H2O + Phosphatidylglycerophosphate (dioctadecanoyl, n-C18:0) -> Phosphatidylglycerol (dioctadecanoyl, n-C18:0) + Phosphate  (cytosol)
   Genes: WP_072926911.1 or WP_072931021.1

80. Phosphatidylserine syntase (n-C18:0), EC 2.7.8.8
   CDP-1,2-dioctadecanoylglycerol + L-Serine -> CMP + H+ + Phosphatidylserine (dioctadecanoyl, n-C18:0)  (cytosol)
   Genes: WP_072926828.1

81. Phosphatidylserine decarboxylase (n-C18:0), EC 4.1.1.65
   H+ + Phosphatidylserine (dioctadecanoyl, n-C18:0) -> CO2 + Phosphatidylethanolamine (dioctadecanoyl, n-C18:0)  (cytosol)
   Genes: WP_072927005.1

82. Acylphosphatase (C18:0)
   H2O + Octadecanoyl-phosphate (n-C18:0) -> 2 H+ + Octadecanoate (n-C18:0) + Phosphate  (cytosol)
   Genes: WP_072925644.1

83. 2-acyl-glycerophospho-ethanolamine acyltransferase (n-C18:0), EC 2.3.1.40
   2-Acyl-sn-glycero-3-phosphoethanolamine (n-C18:0) + ATP + Octadecanoate (n-C18:0) -> AMP + Phosphatidylethanolamine (dioctadecanoyl, n-C18:0) + Diphosphate  (cytosol)
   Genes: WP_072932597.1

84. 2-acyl-glycerophospho-glycerol acyltransferase (n-C18:0)
   2-Acyl-sn-glycero-3-phosphoglycerol (n-C18:0) + ATP + Octadecanoate (n-C18:0) -> AMP + Phosphatidylglycerol (dioctadecanoyl, n-C18:0) + Diphosphate  (cytosol)
   Genes: WP_072932597.1

85. Acyl-(acyl carrier protein):phosphate acyltransferase (C18:1)
   H+ + Cis-octadec-11-enoyl-[acyl-carrier protein] (n-C18:1) + Phosphate -> Acyl carrier protein + Octadecanoyl-phosphate (n-C18:1)  (cytosol)
   Genes: WP_072925418.1 and WP_072925428.1

86. Acyl-phosphate:glycerol-3-phosphate acyltransferase (C18:1)
   Glycerol 3-phosphate + Octadecanoyl-phosphate (n-C18:1) -> 1-octadec-11-enoyl-sn-glycerol 3-phosphate + H+ + Phosphate  (cytosol)
   Genes: WP_072927226.1

87. 1-octadec-7-enoyl-sn-glycerol 3-phosphate O-acyltransferase (n-C18:1), EC 2.3.1.51
   1-octadec-11-enoyl-sn-glycerol 3-phosphate + Cis-octadec-11-enoyl-[acyl-carrier protein] (n-C18:1) -> Acyl carrier protein + 1,2-dioctadec-11-enoyl-sn-glycerol 3-phosphate  (cytosol)
   Genes: WP_072927269.1

88. CDP-diacylglycerol synthetase (n-C18:1), EC 2.7.7.41
   CTP + H+ + 1,2-dioctadec-11-enoyl-sn-glycerol 3-phosphate -> CDP-1,2-dioctadec-11-enoylglycerol + Diphosphate  (cytosol)
   Genes: WP_072932474.1

89. CDP-Diacylglycerol pyrophostatase (n-C18:1), EC 3.6.1.26
   CDP-1,2-dioctadec-11-enoylglycerol + H2O -> CMP + 2 H+ + 1,2-dioctadec-11-enoyl-sn-glycerol 3-phosphate  (cytosol)
   Genes: WP_072927649.1

90. Phosphatidate phosphatase (n-C18:1)
   H2O + 1,2-dioctadec-11-enoyl-sn-glycerol 3-phosphate -> 1,2-Diacyl-sn-glycerol (dioctadec-11-enoyl, n-C18:1) + Phosphate  (cytosol)
   Genes: WP_072931021.1

91. Diacylglycerol kinase (n-C18:1)
   1,2-Diacyl-sn-glycerol (dioctadec-11-enoyl, n-C18:1) + ATP -> ADP + H+ + 1,2-dioctadec-11-enoyl-sn-glycerol 3-phosphate  (cytosol)
   Genes: WP_072932943.1

92. Phosphatidylglycerol synthase (n-C18:1), EC 2.7.8.5
   CDP-1,2-dioctadec-11-enoylglycerol + Glycerol 3-phosphate -> CMP + H+ + Phosphatidylglycerophosphate (dioctadec-11-enoyl, n-C18:1)  (cytosol)
   Genes: WP_072925581.1

93. Phosphatidylglycerol phosphate phosphatase (n-C18:1), EC 3.1.3.27
   H2O + Phosphatidylglycerophosphate (dioctadec-11-enoyl, n-C18:1) -> Phosphatidylglycerol (dioctadec-11-enoyl, n-C18:1) + Phosphate  (cytosol)
   Genes: WP_072926911.1 or WP_072931021.1

94. Phosphatidylserine syntase (n-C18:1), EC 2.7.8.8
   CDP-1,2-dioctadec-11-enoylglycerol + L-Serine -> CMP + H+ + Phosphatidylserine (dioctadec-11-enoyl, n-C18:1)  (cytosol)
   Genes: WP_072926828.1

95. Phosphatidylserine decarboxylase (n-C18:1), EC 4.1.1.65
   H+ + Phosphatidylserine (dioctadec-11-enoyl, n-C18:1) -> CO2 + Phosphatidylethanolamine (dioctadec-11-enoyl, n-C18:1)  (cytosol)
   Genes: WP_072927005.1

96. Acylphosphatase (C18:1)
   H2O + Octadecanoyl-phosphate (n-C18:1) -> 2 H+ + Octadecenoate (n-C18:1) + Phosphate  (cytosol)
   Genes: WP_072925644.1

97. 2-acyl-glycerophospho-ethanolamine acyltransferase (n-C18:1)
   2-Acyl-sn-glycero-3-phosphoethanolamine (n-C18:1) + ATP + Octadecenoate (n-C18:1) -> AMP + Phosphatidylethanolamine (dioctadec-11-enoyl, n-C18:1) + Diphosphate  (cytosol)
   Genes: WP_072932597.1

98. 2-acyl-glycerophospho-glycerol acyltransferase (n-C18:1)
   2-Acyl-sn-glycero-3-phosphoglycerol (n-C18:1) + ATP + Octadecenoate (n-C18:1) -> AMP + Phosphatidylglycerol (dioctadec-11-enoyl, n-C18:1) + Diphosphate  (cytosol)
   Genes: WP_072932597.1

99. Aldose reductase (acetol)
   Acetol + H+ + NADH -> (R)-Propane-1,2-diol + NAD+  (cytosol)
   Genes: WP_072928360.1

100. Glycerol-3-phosphate dehydrogenase (NADP), EC 1.1.1.94
   Dihydroxyacetone phosphate + H+ + NADPH -> Glycerol 3-phosphate + NADP+  (cytosol)
   Genes: WP_072931561.1

101. Glycerol-3-phosphate acyltransferase (C12:0), EC 2.3.1.15
   Dodecanoyl-ACP (n-C12:0ACP) + Glycerol 3-phosphate -> 1-dodecanoyl-sn-glycerol 3-phosphate + Acyl carrier protein  (cytosol)
   Genes: WP_072932941.1 or (WP_072925418.1 and WP_072932941.1)

102. Glycerol-3-phosphate acyltransferase (C14:0), EC 2.3.1.15
   Glycerol 3-phosphate + Myristoyl-ACP (n-C14:0ACP) -> 1-tetradecanoyl-sn-glycerol 3-phosphate + Acyl carrier protein  (cytosol)
   Genes: WP_072932941.1 or (WP_072925418.1 and WP_072932941.1)

103. Glycerol-3-phosphate acyltransferase (C14:1), EC 2.3.1.15
   Glycerol 3-phosphate + Cis-tetradec-7-enoyl-[acyl-carrier protein] (n-C14:1) -> 1-tetradec-7-enoyl-sn-glycerol 3-phosphate + Acyl carrier protein  (cytosol)
   Genes: WP_072932941.1 or (WP_072925418.1 and WP_072932941.1)

104. Glycerol-3-phosphate acyltransferase (C16:0), EC 2.3.1.15
   Glycerol 3-phosphate + Palmitoyl-ACP (n-C16:0ACP) -> 1-hexadecanoyl-sn-glycerol 3-phosphate + Acyl carrier protein  (cytosol)
   Genes: WP_072932941.1 or (WP_072925418.1 and WP_072932941.1)

105. Glycerol-3-phosphate acyltransferase (C16:1), EC 2.3.1.15
   Glycerol 3-phosphate + Cis-hexadec-9-enoyl-[acyl-carrier protein] (n-C16:1) -> 1-hexadec-9-enoyl-sn-glycerol 3-phosphate + Acyl carrier protein  (cytosol)
   Genes: WP_072932941.1 or (WP_072925418.1 and WP_072932941.1)

106. Glycerol-3-phosphate acyltransferase (C18:0), EC 2.3.1.15
   Glycerol 3-phosphate + Octadecanoyl-ACP (n-C18:0ACP) -> 1-octadecanoyl-sn-glycerol 3-phosphate + Acyl carrier protein  (cytosol)
   Genes: WP_072932941.1 or (WP_072925418.1 and WP_072932941.1)

107. Glycerol-3-phosphate acyltransferase (C18:1), EC 2.3.1.15
   Glycerol 3-phosphate + Cis-octadec-11-enoyl-[acyl-carrier protein] (n-C18:1) -> 1-octadec-11-enoyl-sn-glycerol 3-phosphate + Acyl carrier protein  (cytosol)
   Genes: WP_072932941.1 or (WP_072925418.1 and WP_072932941.1)

108. Glycerophosphodiester phosphodiesterase (Glycerophosphocholine), EC 3.1.4.46
   Sn-Glycero-3-phosphocholine + H2O -> Choline + Glycerol 3-phosphate + H+  (cytosol)
   Genes: WP_072931400.1

109. Glycerophosphodiester phosphodiesterase (Glycerophosphoserine), EC 3.1.4.46
   Glycerophosphoserine + H2O -> Glycerol 3-phosphate + H+ + L-Serine  (cytosol)
   Genes: WP_072931400.1

110. Glycerophosphodiester phosphodiesterase (Glycerophosphoinositol), EC 3.1.4.44
   Sn-Glycero-3-phospho-1-inositol + H2O -> Glycerol 3-phosphate + H+ + Myo-Inositol  (cytosol)
   Genes: WP_072931400.1

111. Lysophospholipase L2 (2-acylglycerophosphotidate, n-C12:0), EC 3.1.1.5
   2-dodecanoyl-sn-glycerol 3-phosphate + H2O -> Dodecanoate (n-C12:0) + Glycerol 3-phosphate + 2 H+  (cytosol)
   Genes: WP_072931332.1

112. Lysophospholipase L2 (2-acylglycerophosphotidate, n-C14:0), EC 3.1.1.5
   2-tetradecanoyl-sn-glycerol 3-phosphate + H2O -> Glycerol 3-phosphate + 2 H+ + Tetradecanoate (n-C14:0)  (cytosol)
   Genes: WP_072931332.1

113. Lysophospholipase L2 (2-acylglycerophosphotidate, n-C14:1), EC 3.1.1.5
   2-tetradec-7-enoyl-sn-glycerol 3-phosphate + H2O -> Glycerol 3-phosphate + 2 H+ + Tetradecenoate (n-C14:1)  (cytosol)
   Genes: WP_072931332.1

Subsystem: Glycerophospholipid metabolism